Organism: Parachlamydia acanthamoebae UV-7. Proteins placed by automatic annotation (unreviewed entries).

Sub-pathway: heme O from protoheme
Step 1 of 1: heme o synthase (EC 2.5.1.141). Genes: ctaB (PUV_00570, F8KUU2)
  heme b + (2E,6E)-farnesyl diphosphate + H2O = Fe(II)-heme o + diphosphate [RHEA:28070]

Pathway: heme O biosynthesis (porphyrin-containing compound metabolism) in Parachlamydia acanthamoebae UV-7.
